Polypeptide chain elongation in Vibrio gazogenes DSM 21264 = NBRC 103151

Class: Protein biosynthesis. Proteins placed by automatic annotation (unreviewed entries).

Other members. Genes: efp (SAMN02745781_02800, A0A1M5D7V3)
